One subsystem of Aeromonas_bestiarum_S19_bc19_testmultiplegenomes (TheMEMOLab/SalmonMicrobialGenomeAtlas_SMGA), a genome-scale metabolic model of Aeromonas bestiarum: 19 reactions and 16 genes.

1. Deoxyribokinase, EC 2.7.1.15
   ATP + 2-deoxy-D-ribose => 2-deoxy-D-ribose 5-phosphate(2-) + ADP + proton  (cytosol)
   Genes: Aeromonas_bestiarum_S19_bc19__testmultiplegenomes.RAST.CDS.4037

2. 2-Deoxy-D-ribose-5-phosphate acetaldehyde-lyase
   2-deoxy-D-ribose 5-phosphate(2-) <=> Acetaldehyde + Glyceraldehyde 3-phosphate  (cytosol)
   Genes: Aeromonas_bestiarum_S19_bc19__testmultiplegenomes.RAST.CDS.2383

3. 2-dehydro-3-deoxy-D-gluconate-6-phosphate
   2-Dehydro-3-deoxy-D-gluconate 6-phosphate <=> Glyceraldehyde 3-phosphate + Pyruvate  (cytosol)
   Genes: Aeromonas_bestiarum_S19_bc19__testmultiplegenomes.RAST.CDS.1947 or Aeromonas_bestiarum_S19_bc19__testmultiplegenomes.RAST.CDS.3125

4. Transaldolase, EC 2.2.1.2
   Glyceraldehyde 3-phosphate + Sedoheptulose 7-phosphate <=> D-Erythrose 4-phosphate + D-Fructose 6-phosphate  (cytosol)
   Genes: Aeromonas_bestiarum_S19_bc19__testmultiplegenomes.RAST.CDS.508

5. Sedoheptulose 1,7-bisphosphate D-glyceraldehyde-3-phosphate-lyase, EC 4.1.2, 4.1.2.13
   Sedoheptulose 1,7-bisphosphate <=> Dihydroxyacetone phosphate + D-Erythrose 4-phosphate  (cytosol)
   Genes: Aeromonas_bestiarum_S19_bc19__testmultiplegenomes.RAST.CDS.931

6. Transketolase, EC 2.2.1.1
   D-Erythrose 4-phosphate + D-xylulose 5-phosphate(2-) <=> D-Fructose 6-phosphate + Glyceraldehyde 3-phosphate  (cytosol)
   Genes: Aeromonas_bestiarum_S19_bc19__testmultiplegenomes.RAST.CDS.490

7. Transketolase, EC 2.2.1.1
   alpha-D-Ribose 5-phosphate + D-xylulose 5-phosphate(2-) <=> Glyceraldehyde 3-phosphate + Sedoheptulose 7-phosphate  (cytosol)
   Genes: Aeromonas_bestiarum_S19_bc19__testmultiplegenomes.RAST.CDS.490

8. ATPSedoheptulose 7-phosphate 1-phosphotransferase, EC 2.7.1, 2.7.1.11
   ATP + Sedoheptulose 7-phosphate => ADP + proton + Sedoheptulose 1,7-bisphosphate  (cytosol)
   Genes: Aeromonas_bestiarum_S19_bc19__testmultiplegenomes.RAST.CDS.4204

9. 2-Deoxy-D-Ribose 1-Phosphate 1, 5-Phosphomutase Ec:5.4.2.7
   2-Deoxy-D-ribose 1-phosphate <=> 2-deoxy-D-ribose 5-phosphate(2-)  (cytosol)
   Genes: Aeromonas_bestiarum_S19_bc19__testmultiplegenomes.RAST.CDS.2385

10. gluconokinase, EC 2.7.1.12
   ATP + D-gluconate => 6-Phospho-D-gluconate + ADP + proton  (cytosol)
   Genes: Aeromonas_bestiarum_S19_bc19__testmultiplegenomes.RAST.CDS.1945

11. 6-phosphogluconate dehydratase, EC 4.2.1.12
   6-Phospho-D-gluconate => 2-Dehydro-3-deoxy-D-gluconate 6-phosphate + Water  (cytosol)
   Genes: Aeromonas_bestiarum_S19_bc19__testmultiplegenomes.RAST.CDS.1946

12. 6-Phosphogluconolactonase, EC 3.1.1.31
   6-phospho-D-glucono-1,5-lactone + Water => 6-Phospho-D-gluconate + proton  (cytosol)
   Genes: Aeromonas_bestiarum_S19_bc19__testmultiplegenomes.RAST.CDS.403

13. Phosphopentomutase, EC 5.4.2, 5.4.2.2, 5.4.2.7
   alpha-D-Ribose 1-phosphate <=> alpha-D-Ribose 5-phosphate  (cytosol)
   Genes: Aeromonas_bestiarum_S19_bc19__testmultiplegenomes.RAST.CDS.2385

14. Phosphoribosylpyrophosphate Synthetase, EC 2.7.6.1
   ATP + alpha-D-Ribose 5-phosphate <=> AMP + proton + 5-Phospho-alpha-D-ribose 1-diphosphate  (cytosol)
   Genes: Aeromonas_bestiarum_S19_bc19__testmultiplegenomes.RAST.CDS.523

15. Ribose-5-Phosphate Isomerase, EC 5.3.1.6
   alpha-D-Ribose 5-phosphate <=> D-ribulose 5-phosphate(2-)  (cytosol)
   Genes: Aeromonas_bestiarum_S19_bc19__testmultiplegenomes.RAST.CDS.3520

16. Ribulose 5-Phosphate 3-Epimerase, EC 5.1.3.1
   D-ribulose 5-phosphate(2-) <=> D-xylulose 5-phosphate(2-)  (cytosol)
   Genes: Aeromonas_bestiarum_S19_bc19__testmultiplegenomes.RAST.CDS.581

17. Ribokinase, EC 2.7.1.15
   ATP + D-ribose => ADP + proton + alpha-D-Ribose 5-phosphate  (cytosol)
   Genes: Aeromonas_bestiarum_S19_bc19__testmultiplegenomes.RAST.CDS.4037

18. D-Ribulokinase
   ATP + D-ribulose => ADP + proton + D-ribulose 5-phosphate(2-)  (cytosol)
   Genes: Aeromonas_bestiarum_S19_bc19__testmultiplegenomes.RAST.CDS.4421

19. L-ribulokinase (L-ribulose), EC 2.7.1.16
   ATP + L-Ribulose => ADP + proton + L-Ribulose 5-phosphate  (cytosol)
   Genes: Aeromonas_bestiarum_S19_bc19__testmultiplegenomes.RAST.CDS.4421

Subsystem: Pentose phosphate pathway